EMBL GEMs Bacillus okuhidensis DSM 13666: Reactions with no subsystem
Organism: Bacillus okuhidensis DSM 13666
19 reactions and 16 genes.

- NAD+ + 1-Propanol <-> H+ + NADH + Propanal in the cytosol. Alcohol dehydrogenase (propanol) (EC 1.1.1.202), encoded by FED51_RS03045.
- L-Glutamate + Mercaptopyruvate -> 2-Oxoglutarate + L-Cysteine in the cytosol. Cysteine transaminase irreversible (EC 2.6.1.3), no gene assigned.
- L-Cysteine + H+ + NADPH -> L-Alanine + Hydrogen sulfide + NADP+ in the cytosol. Cysteine lyase (nadph), encoded by FED51_RS20925.
- 0.000215957 10-Formyltetrahydrofolate + 0.497466 L-Alanine + 0.000215957 S-Adenosyl-L-methionine + 0.286451 L-Arginine + 0.233442 L-Asparagine + 0.233442 L-Aspartate + 52.4155 ATP + 0.00504062 Calcium + 0.00504062 Chloride + 0.000557809 CoA + 9.68419e-05 Co2+ + 0.129292 CTP + 0.000686609 Cu2+ + 0.0886878 L-Cysteine + 0.0253397 DATP + 0.0261638 DCTP + 0.0261638 DGTP + 0.0253397 DTTP + 0.000215957 FAD + 0.00650293 Fe2+ + 0.00756142 Fe3+ + 0.254849 L-Glutamine + 0.254849 L-Glutamate + 0.59329 Glycine + 0.208303 GTP + 47.0666 H2O + 0.0917461 L-Histidine + 0.281354 L-Isoleucine + 0.189029 Potassium + 0.436303 L-Leucine + 0.332324 L-Lysine + 0.148832 L-Methionine + 0.00840103 Magnesium + 0.000215957 5,10-Methylenetetrahydrofolate + 0.000669178 Mn2+ + 9.68419e-05 Menaquinol 8 + 0.00177318 NAD+ + 0.000432883 NADP+ + 0.179414 L-Phenylalanine + 0.214074 L-Proline + 0.000215957 Pyridoxal 5'-phosphate + 0.000215957 Riboflavin + 0.208977 L-Serine + 0.004201 Sulfate + 0.000215957 5,6,7,8-Tetrahydrofolate + 0.000215957 Thiamine diphosphate + 0.245675 L-Threonine + 0.0550478 L-Tryptophan + 0.133541 L-Tyrosine + 0.0968419 Undecaprenyl-diphospho-N-acetylmuramoyl-(N-acetylglucosamine)-L-ala-D-glu-meso-2,6-diaminopimeloyl-D-ala-D-ala + 0.139553 UTP + 0.409798 L-Valine + 0.000330231 Zinc -> 52.2462 ADP + 52.2462 H+ + 52.242 Phosphate + 0.749462 Diphosphate in the cytosol. Biomass reaction, no gene assigned.
- 2 Reduced glutathione + S-Sulfo-L-cysteine <-> L-Cysteine + Oxidized glutathione + H+ + Sulfite in the cytosol. SCYSSL, no gene assigned.
- L-Cysteine + O-Succinyl-L-homoserine -> H+ + Succinate + L Cystathionine in the cytosol. O succinylhomoserine lyase  L cysteine, encoded by FED51_RS08805.
- H2O + L Cystathionine -> 2-Oxobutanoate + L-Cysteine + Ammonium in the cytosol. Cystathionine g lyase, encoded by FED51_RS03075.
- H2O + L Cystathionine -> L-Homocysteine + Ammonium + Pyruvate in the cytosol. Cystathionine b lyase, encoded by metC.
- CoA + Pyruvate + Ferredoxin (oxidized form 4:2) <-> Acetyl-CoA + CO2 + H+ + Ferredoxin (reduced form 4:2) in the cytosol. Pyruvate synthase, no gene assigned.
- Acetoacetyl-CoA + Acetyl-CoA + H2O -> CoA + H+ + Hydroxymethylglutaryl CoA in the cytosol. Hydroxymethylglutaryl CoA synthase (ir) (EC 2.3.3.10), no gene assigned.
- (S)-3-Hydroxydodecanoyl-CoA <-> H2O + Trans Dodec 2 enoyl CoA in the cytosol. 3 hydroxyacyl CoA dehydratase  3 hydroxydodecanoyl CoA, encoded by FED51_RS15760 or FED51_RS06350.
- Reduced FMN + NADP+ -> FMN + H+ + NADPH in the cytosol. NAD(P)H-flavin oxidoreductase (EC 1.5.1.39), encoded by FED51_RS10670.
- Oxidized glutathione + 2 H2O <-> 2 Reduced glutathione + Hydrogen peroxide in the extracellular space. Glutathione peroxidase, encoded by FED51_RS14405.
- Acetoacetyl-CoA + H+ + NADH <-> NAD+ + S 3 Hydroxybutyryl CoA in the cytosol. 3 hydroxyacyl CoA dehydrogenase  acetoacetyl CoA, encoded by FED51_RS19415 or FED51_RS17755.
- S 3 Hydroxybutyryl CoA <-> Crotonoyl-CoA + H2O in the cytosol. 3 hydroxyacyl CoA dehydratase  3 hydroxybutanoyl CoA, encoded by FED51_RS15760 or FED51_RS06350.
- 5-Formamido-1-(5-phospho-D-ribosyl)imidazole-4-carboxamide -> H2O + IMP in the cytosol. IMP cyclohydrolase (EC 3.5.4.10), encoded by purH.
- CoA + NAD+ + 2R 2 Methyl 3 oxopropanoate -> CO2 + NADH + Propanoyl-CoA in the cytosol. Methylmalonate semialdehyde dehydrogenase, encoded by FED51_RS11830.
- 3-Phospho-D-glyceroyl phosphate + ADP <-> 3-Phospho-D-glycerate + ATP in the cytosol. Phosphoglycerate kinase, encoded by FED51_RS18110.
- 3-Phospho-D-glycerate <-> D-Glycerate 2-phosphate in the cytosol. Phosphoglycerate mutase (EC 5.4.2.12), encoded by FED51_RS04700 or gpmI.

Genes: FED51_RS03045, FED51_RS20925, FED51_RS03075, metC, FED51_RS15760, FED51_RS06350, FED51_RS10670, FED51_RS14405, FED51_RS19415, FED51_RS17755, purH, FED51_RS11830, FED51_RS18110, FED51_RS04700, gpmI, FED51_RS08805